Pathway: Aminoacyl-tRNA biosynthesis - Prodigiosinella confusarubida ATCC 39006
KEGG pathway sera00970
Organism: Prodigiosinella confusarubida ATCC 39006 (Prokaryotes > Bacteria > Enterobacteria > Prodigiosinella)
Projected from a reference pathway through KEGG orthologs, so not all of it need apply to this organism.
Class: Genetic Information Processing > Translation

Reactions:
L-Tyrosine => L-Tyrosyl-tRNA(Tyr). ATP + L-Tyrosine + tRNA(Tyr) <=> AMP + Diphosphate + L-Tyrosyl-tRNA(Tyr) (R02918, EC 6.1.1.1). Catalysed by tyrosyl-tRNA synthetase: Ser39006_012295.
L-Alanine => L-Alanyl-tRNA. ATP + L-Alanine + tRNA(Ala) <=> AMP + Diphosphate + L-Alanyl-tRNA (R03038, EC 6.1.1.7). Catalysed by alanyl-tRNA synthetase: Ser39006_008310, Ser39006_017330.
L-Arginine => L-Arginyl-tRNA(Arg). ATP + L-Arginine + tRNA(Arg) <=> AMP + Diphosphate + L-Arginyl-tRNA(Arg) (R03646, EC 6.1.1.19). Catalysed by arginyl-tRNA synthetase: Ser39006_015315.
L-Asparagine => L-Asparaginyl-tRNA(Asn). ATP + L-Asparagine + tRNA(Asn) <=> AMP + Diphosphate + L-Asparaginyl-tRNA(Asn) (R03648, EC 6.1.1.22). Catalysed by asparaginyl-tRNA synthetase: Ser39006_011995.
L-Asparaginyl-tRNA(Asn) => L-Aspartyl-tRNA(Asn). L-Asparaginyl-tRNA(Asn) + L-Glutamate + Orthophosphate + ADP <=> L-Aspartyl-tRNA(Asn) + L-Glutamine + ATP + H2O (R04212, EC 6.3.5.6). Catalysed by aspartyl-tRNA(Asn)/glutamyl-tRNA(Gln) amidotransferase subunit A: Ser39006_001915.
L-Cysteine => L-Cysteinyl-tRNA(Cys). ATP + L-Cysteine + tRNA(Cys) <=> AMP + Diphosphate + L-Cysteinyl-tRNA(Cys) (R03650, EC 6.1.1.16). Catalysed by cysteinyl-tRNA synthetase: Ser39006_009650.
L-Glutamine => Glutaminyl-tRNA. ATP + L-Glutamine + tRNA(Gln) <=> AMP + Diphosphate + Glutaminyl-tRNA (R03652, EC 6.1.1.18). Catalysed by glutaminyl-tRNA synthetase: Ser39006_018230.
Glutaminyl-tRNA => L-Glutamyl-tRNA(Gln). Glutaminyl-tRNA + L-Glutamate + Orthophosphate + ADP <=> L-Glutamyl-tRNA(Gln) + L-Glutamine + ATP + H2O (R03905, EC 6.3.5.7). Catalysed by aspartyl-tRNA(Asn)/glutamyl-tRNA(Gln) amidotransferase subunit A: Ser39006_001915.
Glycine => Glycyl-tRNA(Gly). ATP + Glycine + tRNA(Gly) <=> AMP + Diphosphate + Glycyl-tRNA(Gly) (R03654, EC 6.1.1.14). Catalysed by glycyl-tRNA synthetase alpha chain: glyQ (Ser39006_001505); glycyl-tRNA synthetase beta chain: Ser39006_001500.
L-Histidine => L-Histidyl-tRNA(His). ATP + L-Histidine + tRNA(His) <=> AMP + Diphosphate + L-Histidyl-tRNA(His) (R03655, EC 6.1.1.21). Catalysed by histidyl-tRNA synthetase: Ser39006_009135.
L-Isoleucine => L-Isoleucyl-tRNA(Ile). ATP + L-Isoleucine + tRNA(Ile) <=> AMP + Diphosphate + L-Isoleucyl-tRNA(Ile) (R03656, EC 6.1.1.5). Catalysed by isoleucyl-tRNA synthetase: Ser39006_005880.
L-Leucine => L-Leucyl-tRNA. ATP + L-Leucine + tRNA(Leu) <=> AMP + Diphosphate + L-Leucyl-tRNA (R03657, EC 6.1.1.4). Catalysed by leucyl-tRNA synthetase: leuS (Ser39006_018345).
L-Lysine => L-Lysyl-tRNA. ATP + L-Lysine + tRNA(Lys) <=> AMP + Diphosphate + L-Lysyl-tRNA (R03658, EC 6.1.1.6). Catalysed by lysyl-tRNA synthetase, class II: lysS (Ser39006_021695).
L-Methionine => L-Methionyl-tRNA. ATP + L-Methionine + tRNA(Met) <=> AMP + Diphosphate + L-Methionyl-tRNA (R03659, EC 6.1.1.10). Catalysed by methionyl-tRNA synthetase: metG (Ser39006_017895).
L-Methionyl-tRNA + 10-Formyltetrahydrofolate <=> Tetrahydrofolate + N-Formylmethionyl-tRNA (R03940, EC 2.1.2.9). Catalysed by methionyl-tRNA formyltransferase: Ser39006_004870.
L-Phenylalanine => L-Phenylalanyl-tRNA(Phe). ATP + L-Phenylalanine + tRNA(Phe) <=> AMP + Diphosphate + L-Phenylalanyl-tRNA(Phe) (R03660, EC 6.1.1.20). Catalysed by phenylalanyl-tRNA synthetase alpha chain: Ser39006_014660; phenylalanyl-tRNA synthetase beta chain: Ser39006_014655.
L-Proline => L-Prolyl-tRNA(Pro). ATP + L-Proline + tRNA(Pro) <=> AMP + Diphosphate + L-Prolyl-tRNA(Pro) (R03661, EC 6.1.1.15). Catalysed by prolyl-tRNA synthetase: proS (Ser39006_007380).
L-Serine => L-Seryl-tRNA(Ser). ATP + L-Serine + tRNA(Ser) <=> AMP + Diphosphate + L-Seryl-tRNA(Ser) (R03662, EC 6.1.1.11). Catalysed by seryl-tRNA synthetase: Ser39006_015815.
L-Threonine => L-Threonyl-tRNA(Thr). ATP + L-Threonine + tRNA(Thr) <=> AMP + Diphosphate + L-Threonyl-tRNA(Thr) (R03663, EC 6.1.1.3). Catalysed by threonyl-tRNA synthetase: Ser39006_014680.
L-Tryptophan => L-Tryptophanyl-tRNA(Trp). ATP + L-Tryptophan + tRNA(Trp) <=> AMP + Diphosphate + L-Tryptophanyl-tRNA(Trp) (R03664, EC 6.1.1.2). Catalysed by tryptophanyl-tRNA synthetase: trpS (Ser39006_000545).
L-Valine => L-Valyl-tRNA(Val). ATP + L-Valine + tRNA(Val) <=> AMP + Diphosphate + L-Valyl-tRNA(Val) (R03665, EC 6.1.1.9). Catalysed by valyl-tRNA synthetase: Ser39006_000170.
L-Aspartate => L-Aspartyl-tRNA(Asp). tRNA(Asp) + L-Aspartate + ATP <=> L-Aspartyl-tRNA(Asp) + Diphosphate + AMP (R05577, EC 6.1.1.12). Catalysed by aspartyl-tRNA synthetase: aspS (Ser39006_015275).
L-Glutamate => L-Glutamyl-tRNA(Glu). tRNA(Glu) + L-Glutamate + ATP <=> L-Glutamyl-tRNA(Glu) + Diphosphate + AMP (R05578, EC 6.1.1.17). Catalysed by glutamyl-tRNA synthetase: gltX (Ser39006_008800).
L-Serine => L-Seryl-tRNA(Sec). ATP + L-Serine + tRNA(Sec) <=> AMP + Diphosphate + L-Seryl-tRNA(Sec) (R08218, EC 6.1.1.11). Catalysed by seryl-tRNA synthetase: Ser39006_015815.
L-Seryl-tRNA(Sec) => L-Selenocysteinyl-tRNA(Sec). L-Seryl-tRNA(Sec) + Selenophosphoric acid <=> L-Selenocysteinyl-tRNA(Sec) + Orthophosphate (R08219, EC 2.9.1.1). Catalysed by L-seryl-tRNA(Ser) seleniumtransferase: Ser39006_013090.

Other genes on the map:
Ser39006_000930: tRNA-Ala [K14218]
Ser39006_003655: tRNA-Ala [K14218]
Ser39006_004920: tRNA-Ala [K14218]
Ser39006_008790: tRNA-Ala [K14218]
Ser39006_008795: tRNA-Ala [K14218]
Ser39006_003860: tRNA-Arg [K14219]
Ser39006_008325: tRNA-Arg [K14219]
Ser39006_008330: tRNA-Arg [K14219]
Ser39006_008335: tRNA-Arg [K14219]
Ser39006_009975: tRNA-Arg [K14219]
Ser39006_010185: tRNA-Arg [K14219]
Ser39006_011170: tRNA-Asn [K14220]
Ser39006_016810: tRNA-Asn [K14220]
Ser39006_017440: tRNA-Asn [K14220]
Ser39006_003670: tRNA-Asp [K14221]
Ser39006_008470: tRNA-Asp [K14221]
Ser39006_008530: tRNA-Asp [K14221]
Ser39006_016770: tRNA-Cys [K14222]
Ser39006_018270: tRNA-Gln [K14223]
Ser39006_018275: tRNA-Gln [K14223]
Ser39006_018285: tRNA-Gln [K14223]
Ser39006_002245: tRNA-Glu [K14224]
Ser39006_002440: tRNA-Glu [K14224]
Ser39006_007420: tRNA-Glu [K14224]
Ser39006_008445: tRNA-Glu [K14224]
Ser39006_002395: tRNA-Gly [K14225]
Ser39006_005260: tRNA-Gly [K14225]
Ser39006_005470: tRNA-Gly [K14225]
Ser39006_005500: tRNA-Gly [K14225]
Ser39006_016775: tRNA-Gly [K14225]
Ser39006_021690: tRNA-Gly [K14225]
Ser39006_003865: tRNA-His [K14226]
Ser39006_000935: tRNA-Ile [K14227]
Ser39006_003650: tRNA-Ile [K14227]
Ser39006_004915: tRNA-Ile [K14227]
Ser39006_000145: tRNA-Leu [K14228]
Ser39006_003870: tRNA-Leu [K14228]
Ser39006_016765: tRNA-Leu [K14228]
Ser39006_018265: tRNA-Leu [K14228]
Ser39006_021860: tRNA-Leu [K14228]
Ser39006_021865: tRNA-Leu [K14228]
Ser39006_021870: tRNA-Leu [K14228]
Ser39006_022095: tRNA-Leu [K14228]
Ser39006_008815: tRNA-Lys [K14229]
Ser39006_016795: tRNA-Lys [K14229]
Ser39006_018015: tRNA-Lys [K14229]
Ser39006_018020: tRNA-Lys [K14229]
Ser39006_018260: tRNA-Met [K14230]
Ser39006_018280: tRNA-Met [K14230]
Ser39006_019600: tRNA-Met [K14230]
Ser39006_019605: tRNA-Met [K14230]
Ser39006_022050: tRNA-Met [K14230]
Ser39006_022215: tRNA-Met [K14230]
Ser39006_019760: tRNA-Phe [K14231]
Ser39006_022405: tRNA-Phe [K14231]
Ser39006_002110: tRNA-Pro [K14232]
Ser39006_003875: tRNA-Pro [K14232]
Ser39006_016365: tRNA-Pro [K14232]
Ser39006_008320: tRNA-Ser [K14233]
Ser39006_009555: tRNA-Ser [K14233]
Ser39006_011180: tRNA-Ser [K14233]
Ser39006_011650: tRNA-Ser [K14233]
Ser39006_015360: tRNA-Ser [K14233]
Ser39006_002390: tRNA-Thr [K14234]
Ser39006_002405: tRNA-Thr [K14234]
Ser39006_007685: tRNA-Thr [K14234]
Ser39006_008460: tRNA-Thr [K14234]
Ser39006_003675: tRNA-Trp [K14235]
Ser39006_002400: tRNA-Tyr [K14236]
Ser39006_013990: tRNA-Tyr [K14236]
Ser39006_008805: tRNA-Val [K14237]
Ser39006_008810: tRNA-Val [K14237]
Ser39006_012210: tRNA-Val [K14237]
Ser39006_012215: tRNA-Val [K14237]
